Pathway: Benzoate degradation - Dietzia cinnamea
KEGG pathway dcd00362
Organism: Dietzia cinnamea (Prokaryotes > Bacteria > Actinomycetota > Dietzia)
Projected from a reference pathway through KEGG orthologs, so not all of it need apply to this organism.
Only part of this genome's gene assignments is listed here.
Class: Metabolism > Xenobiotics biodegradation and metabolism

Reactions:
  (S)-5-Oxo-2,5-dihydrofuran-2-acetate <=> 2-Oxo-2,3-dihydrofuran-5-acetate (R06990, EC 5.3.3.4). Catalysed by muconolactone D-isomerase: catC (VYL96_05460).
  4-Hydroxy-2-oxopentanoate => Acetaldehyde + Pyruvate. Acetaldehyde + Pyruvate <=> 4-Hydroxy-2-oxopentanoate (R00750, EC 4.1.3.39). Catalysed by 4-hydroxy 2-oxovalerate aldolase: dmpG (VYL96_03185).
  Acetoacetyl-CoA => Acetyl-CoA. 2 Acetyl-CoA <=> CoA + Acetoacetyl-CoA (R00238, EC 2.3.1.9). Catalysed by acetyl-CoA C-acetyltransferase: VYL96_14190.
